NAD(+) biosynthesis in Segniliparus rugosus ATCC BAA-974

Class: Cofactor biosynthesis. Proteins placed by automatic annotation (unreviewed entries).

Sub-pathway: nicotinate D-ribonucleotide from nicotinate
Step 1 of 1: nicotinate phosphoribosyltransferase (EC 6.3.4.21). Genes: HMPREF9336_02785 (E5XTG3)
  5-phospho-alpha-D-ribose 1-diphosphate + nicotinate + ATP + H2O = nicotinate beta-D-ribonucleotide + ADP + phosphate + diphosphate [RHEA:36163]

Sub-pathway: nicotinate D-ribonucleotide from quinolinate
Step 1 of 1: nicotinate-nucleotide diphosphorylase (carboxylating) (EC 2.4.2.19). Genes: HMPREF9336_00379 (E5XLL0)
  nicotinate beta-D-ribonucleotide + CO2 + diphosphate = quinolinate + 5-phospho-alpha-D-ribose 1-diphosphate + 2 H(+) [RHEA:12733]

Sub-pathway: deamido-NAD(+) from nicotinate D-ribonucleotide
Step 1 of 1: nicotinate-nucleotide adenylyltransferase (EC 2.7.7.18). Genes: nadD (HMPREF9336_00709, E5XMI9)
  nicotinate beta-D-ribonucleotide + ATP + H(+) = deamido-NAD(+) + diphosphate [RHEA:22860]

Sub-pathway: NAD(+) from deamido-NAD(+) (ammonia route)
Step 1 of 1: NAD(+) synthase (EC 6.3.1.5). Genes: nadE (HMPREF9336_00983, E5XNF4)
  deamido-NAD(+) + NH4(+) + ATP = AMP + diphosphate + NAD(+) + H(+) [RHEA:21188]

Not placed at a step:
Other members. Genes: HMPREF9336_00378 (E5XLK9)
